L-phenylalanine degradation in Betta splendens

Class: Amino-acid degradation. Proteins placed by automatic annotation (unreviewed entries).

Sub-pathway: acetoacetate and fumarate from L-phenylalanine
Step 1 of 6: phenylalanine 4-monooxygenase (EC 1.14.16.1). Genes: pah (A0A6P7NFW7)
  (6R)-L-erythro-5,6,7,8-tetrahydrobiopterin + L-phenylalanine + O2 = (4aS,6R)-4a-hydroxy-L-erythro-5,6,7,8-tetrahydrobiopterin + L-tyrosine [RHEA:20273]
Step 2 of 6: tyrosine transaminase (EC 2.6.1.5); aromatic-amino-acid transaminase (EC 2.6.1.57). Genes: tat (A0A6P7MUS2)
  L-tyrosine + 2-oxoglutarate = 3-(4-hydroxyphenyl)pyruvate + L-glutamate [RHEA:15093]
Step 4 of 6: homogentisate 1,2-dioxygenase (EC 1.13.11.5). Genes: hgd (A0A6P7MCZ9)
  homogentisate + O2 = 4-maleylacetoacetate + H(+) [RHEA:15449]
Step 5 of 6: maleylacetoacetate isomerase (EC 5.2.1.2). Genes: gstz1 (A0A6P7LL61)
  4-maleylacetoacetate = 4-fumarylacetoacetate [RHEA:14817]
Step 5 of 6: maleylacetoacetate isomerase (EC 5.2.1.2); glutathione transferase (EC 2.5.1.18). Genes: gstz1 (A0A6P7LM43)
  4-maleylacetoacetate = 4-fumarylacetoacetate [RHEA:14817]
  RX + glutathione = an S-substituted glutathione + a halide anion + H(+) [RHEA:16437]
Step 6 of 6: fumarylacetoacetase (EC 3.7.1.2). Genes: fah (A0A6P7KUL6)
  4-fumarylacetoacetate + H2O = acetoacetate + fumarate + H(+) [RHEA:10244]
